Organism: Pythium oligandrum. Proteins placed by automatic annotation (unreviewed entries).

Member: very-long-chain (3R)-3-hydroxyacyl-CoA dehydratase (EC 4.2.1.134). Genes: Poli38472_001667 (A0A8K1FNL1)
  a very-long-chain (3R)-3-hydroxyacyl-CoA = a very-long-chain (2E)-enoyl-CoA + H2O [RHEA:45812]

Pathway: fatty acid biosynthesis (lipid metabolism) in Pythium oligandrum.
